XMP biosynthesis via de novo pathway in Cognatishimia activa

Class: Purine metabolism. Proteins placed by automatic annotation (unreviewed entries).

Sub-pathway: XMP from IMP
Step 1 of 1: IMP dehydrogenase (EC 1.1.1.205). Genes: guaB (TA5114_03017, A0A0P1IU64)
  IMP + NAD(+) + H2O = XMP + NADH + H(+) [RHEA:11708]
